Organism: Aggregatibacter segnis ATCC 33393. Proteins placed by automatic annotation (unreviewed entries).

Sub-pathway: 7,8-dihydroneopterin triphosphate from GTP
Step 1 of 1: GTP cyclohydrolase I (EC 3.5.4.16). Genes: folE (HMPREF9064_0807, E6KXB3)
  GTP + H2O = 7,8-dihydroneopterin 3'-triphosphate + formate + H(+) [RHEA:17473]

Pathway: 7,8-dihydroneopterin triphosphate biosynthesis (cofactor biosynthesis) in Aggregatibacter segnis ATCC 33393.
